L-tryptophan degradation via kynurenine pathway in Rhizobacter terrae

Class: Amino-acid degradation. Proteins placed by automatic annotation (unreviewed entries).

Sub-pathway: L-kynurenine from L-tryptophan
Step 1 of 2: tryptophan 2,3-dioxygenase (EC 1.13.11.11). Genes: kynA (DZC73_03070, A0A3N7K562)
  L-tryptophan + O2 = N-formyl-L-kynurenine [RHEA:24536]
Step 2 of 2: arylformamidase (EC 3.5.1.9). Genes: kynB (DZC73_03060, A0A3N7HW18)
  N-formyl-L-kynurenine + H2O = L-kynurenine + formate + H(+) [RHEA:13009]
